One subsystem of 1307443.5 (emmamglass/PATHGENN), a genome-scale metabolic model of Fusobacterium hwasookii ChDC F206: 15 reactions and 11 genes.
The model file names no subsystems; reactions are grouped by the subsystem or pathway that their identifiers have in BiGG, VMH, KEGG or MetaCyc, so a group may be only a fragment of its pathway.
The model names genes by KEGG entries, such as fhw:RN87_08730. These are probably homologs, not this organism's own genes.

1. Tyrosine Transaminase, EC 2.6.1.1, 2.6.1.5, 2.6.1.57
   L-Tyrosine + 2-Oxoglutarate ⇌ p-hydroxyphenylpyruvate + L-Glutamate  (cytosol)
   Genes: fhw:RN87_08730 or fhw:RN87_09730

2. R05614, EC 2.1.1.64
   2-Octaprenyl-3-methyl-5-hydroxy-6-methoxy-1,4-benzoquinone + S-Adenosyl-L-methionine ⇌ Ubiquinone-8 + S-Adenosyl-homocysteine + 3 H+  (cytosol)
   Genes: cvo:CVOL_0041 or abao:BEQ56_10890 or bhan:CGC63_11090 or ali:AZOLI_p60002

3. S-Adenosyl-L-Methionine:3-(All-Trans-Octaprenyl)Benzene-1,2-Diol 2-O-Methyltransferase, EC 2.1.1.222
   2-Octaprenyl-6-hydroxyphenol + S-Adenosyl-L-methionine ⇌ 2-Octaprenyl-6-methoxyphenol + S-Adenosyl-homocysteine + H+  (cytosol)
   Genes: cvo:CVOL_0041 or abao:BEQ56_10890 or bhan:CGC63_11090 or ali:AZOLI_p60002

4. S-Adenosyl-L-Methionine:3-Polyprenylcatechol 1-O-Methyltransferase;, EC 2.1.1.-, 2.1.1.222
   3-Polyprenylcatechol + S-Adenosyl-L-methionine ⇌ 2-Polyprenyl-6-methoxyphenol + S-Adenosyl-homocysteine + H+  (cytosol)
   Genes: cvo:CVOL_0041 or abao:BEQ56_10890 or bhan:CGC63_11090 or ali:AZOLI_p60002

5. R08781, EC 2.1.1.114, 2.1.1.64
   2-Polyprenyl-3-methyl-5-hydroxy-6-methoxy-1,4-benzoquinone + S-Adenosyl-L-methionine ⇌ Q + S-Adenosyl-homocysteine  (cytosol)
   Genes: cvo:CVOL_0041 or abao:BEQ56_10890 or bhan:CGC63_11090 or ali:AZOLI_p60002

6. R08774, EC 2.1.1.201
   2-Polyprenyl-6-methoxy-1,4-benzoquinone + S-Adenosyl-L-methionine ⇌ 2-Polyprenyl-3-methyl-6-methoxy-1,4-benzoquinone + S-Adenosyl-homocysteine + H+  (cytosol)
   Genes: smup:SMPSPU_235

7. S-Adenosyl-L-Methione:Demethylmenaquinone Methyltransferase, EC 2.1.1.163
   2dmmq7 + S-Adenosyl-L-methionine ⇌ S-Adenosyl-homocysteine + H+ + mql7  (cytosol)
   Genes: smup:SMPSPU_235

8. S-adenosyl-L-methione:demethylmenaquinol methyltransferase, EC 2.1.1.163
   Demethylmenaquinol + S-Adenosyl-L-methionine ⇌ S-Adenosyl-homocysteine + H+ + Menaquinol  (cytosol)
   Genes: smup:SMPSPU_235

9. Nadh:Menaquinone Oxidoreductase, EC 1.6.5.2
   mql7 + NADH + H+ ⇌ Menaquinol + NAD  (cytosol)
   Genes: bcz:BCE33L3128 or nth:Nther_0880

10. R07501, EC 2.1.1.-, 2.1.1.295
   2-Methyl-6-phytylquinol + S-Adenosyl-L-methionine → 2,3-Dimethyl-5-phytylquinol + S-Adenosyl-homocysteine + H+  (cytosol)
   Genes: ths:TES1_1284

11. rxn03397_c, EC 2.1.1.201
   2-Octaprenyl-6-methoxy-1,4-benzoquinone + S-Adenosyl-L-methionine → 2-Octaprenyl-3-methyl-6-methoxy-1,4-benzoquinone + S-Adenosyl-homocysteine + H+  (cytosol)
   Genes: smup:SMPSPU_235

12. rxn04674, EC 2.1.1.163
   Demethylphylloquinone + S-Adenosyl-L-methionine → Vitamin K1 + S-Adenosyl-homocysteine + H+  (cytosol)
   Genes: smup:SMPSPU_235

13. RXN-2562, EC 2.1.1.95
   delta-Tocopherol + S-Adenosyl-L-methionine → beta-Tocopherol + S-Adenosyl-homocysteine + H+  (cytosol)
   Genes: lbo:LBWT_42280

14. S-adenosyl-L-methionine:gamma-tocopherol 5-O-methyltransferase, EC 2.1.1.95
   gamma-Tocopherol + S-Adenosyl-L-methionine → Vitamin E + S-Adenosyl-homocysteine + H+  (cytosol)
   Genes: lbo:LBWT_42280

15. chorismate pyruvate-lyase (4-hydroxybenzoate-forming), EC 4.1.3.40
   Pyruvate + 4-Hydroxybenzoate → Chorismate  (cytosol)

Subsystem: Ubiquinone and other terpenoid-quinone biosynthesis